Valine, leucine and isoleucine biosynthesis in Fervidicoccus fontis (strain DSM 19380 / VKM B-2539 / Kam940)
Subsystem of Path2Models BMID000000142359, a genome-scale metabolic model of Fervidicoccus fontis (strain DSM 19380 / VKM B-2539 / Kam940). It holds 1 reaction and 1 gene.
The model assigns no subsystems; reactions are grouped by the KEGG pathway of their KEGG reaction, so a group may be only a fragment of its pathway. Arrows are two-way because the pipeline did not curate directions.

1. L-threonine ammonia-lyase (2-oxobutanoate-forming), EC 4.3.1.19
   NH4(+) + 2-oxobutanoate <-> L-threonine zwitterion  (intracellular)
   Genes: ilvA [FFONT_0781]